One subsystem of AGORA2 Lachnospiraceae nov ERR2230056, a genome-scale metabolic model of Lachnospiraceae nov ERR2230056, version 2.01: 5 reactions and 4 genes.
Reactions are grouped by the subsystem they have in other AGORA2 strains.

1. fumarate reductase, EC 1.3.99.1
   2-Demethylmenaquinol 8 + Fumarate -> 2-Demethylmenaquinone 8 + Succinate  (cytoplasm)

2. fumarate reductase, EC 1.3.99.1
   Fumarate + Ubiquinol-8 -> Ubiquinone-8 + Succinate  (cytoplasm)

3. Fumarase, EC 4.2.1.2
   Fumarate + H2O <-> L-malate  (cytoplasm)
   Genes: ERR2230056.contigs.RAST.CDS.2899 or ERR2230056.contigs.RAST.CDS.2898

4. Oxaloacetate synthase, reversible, EC 2.3.3.1, 2.3.3.3, 4.1.3.7
   Citrate + CoA + H+ <-> Acetyl-CoA + H2O + Oxaloacetate  (cytoplasm)
   Genes: ERR2230056.contigs.RAST.CDS.1042

5. phosphoenolpyruvate carboxykinase, EC 4.1.1.49
   ATP + Oxaloacetate <-> ADP + CO2 + Phosphoenolpyruvate  (cytoplasm)
   Genes: ERR2230056.contigs.RAST.CDS.102

Subsystem: Citric acid cycle